Organism: Glycine max
Source: MapMan bin assignment (MapMan store resource 533)

Genes assigned to this bin (2):
- LOC547983 (phosphatidylinositol 3-kinase)
- LOC100778348 (phosphatidylinositol 3-kinase, nodule isoform-like)

MapMan bin: Protein homeostasis > autophagy > nucleation complexes > phosphatidylinositol 3-kinase component VPS34/PI3K
Identifier: 19.3.2.1
Parent bin: Protein homeostasis > autophagy > nucleation complexes
